A KEGG organism pathway
Organism: Mus musculus (house mouse) (Eukaryotes > Animals > Mammals > Rodents)

## Interactions and regulation
- Nos1 is linked to Gucy1a2 group (Gucy1a2, Gucy1b2, Gucy1b1, Gucy1a1) and Hras/Kras/Nras via Nitric oxide.
- Hras/Kras/Nras activates Braf/Raf1/Araf.
- Braf/Raf1/Araf activates Map2k1/Map2k2.
- Map2k1/Map2k2 activates Mapk1/Mapk3.
- Mapk1/Mapk3 activates Pla2g4a group (Pla2g4a, Pla2g4b, Pla2g4c, Pla2g4f, Pla2g4e, Pla2g4d).
- Pla2g4a group is linked to Prkca/Prkcb/Prkcg via Arachidonate.
- Prkca/Prkcb/Prkcg is linked to Cacna1a via Calcium cation.
- Cacna1a is linked to Calcium cation via Prkca/Prkcb/Prkcg.
- Gucy1a2 group is linked to Prkg1/Prkg2 via 3',5'-Cyclic GMP.
- Prkg1/Prkg2 activates Ppp1r17.
- Ppp1r17 inhibits Ppp2ca group (Ppp2ca, Ppp2cb, Ppp2r1a, Ppp2r1b).
- Ppp2ca group inhibits Map2k1/Map2k2, Mapk1/Mapk3 and Prkca/Prkcb/Prkcg.
- Grid2 is linked to L-Glutamate (relation type not given).
- Grm1 is linked to L-Glutamate (relation type not given).
- Grm1 activates Gna12 group (Gna12, Gna13, Gnai1, Gnai2, Gnai3, Gnao1, Gnas, Gnaz) and Gna11/Gnaq.
- Gna11/Gnaq activates Plcb1 group (Plcb1, Plcb2, Plcb3, Plcb4).
- Plcb1 group is linked to Prkca/Prkcb/Prkcg via Diacylglycerol.
- Plcb1 group is linked to Itpr1/Itpr2/Itpr3 via D-myo-Inositol 1,4,5-trisphosphate.
- Gna12 group activates Pla2g4a group.
- Gria1/Gria2/Gria3 is linked to L-Glutamate (relation type not given).
- Gria1/Gria2/Gria3 activates Lyn.
- Lyn activates Prkca/Prkcb/Prkcg.
- Ryr1 is linked to Calcium cation and Cacna1a via Prkca/Prkcb/Prkcg.
- Crh activates Crhr1.
- Crhr1 activates Gna12 group.
- Igf1 activates Igf1r.
- Igf1r activates Gna12 group.

## Genes
- Braf (109880): serine/threonine-protein kinase B-raf [K04365; EC 2.7.11.1]
- Raf1 (110157): RAF proto-oncogene serine/threonine-protein kinase isoform 1 [K04366; EC 2.7.11.1]
- Araf (11836): serine/threonine-protein kinase A-Raf isoform 1 [K08845; EC 2.7.11.1]
- Cacna1a (12286): voltage-dependent P/Q-type calcium channel subunit alpha-1A isoform 1 [K04344]
- Crh (12918): corticoliberin preproprotein [K05256]
- Crhr1 (12921): corticotropin-releasing factor receptor 1 isoform 1 precursor [K04578]
- Gna11 (14672): guanine nucleotide-binding protein subunit alpha-11 [K04635]
- Gna12 (14673): guanine nucleotide-binding protein subunit alpha-12 [K04346]
- Gna13 (14674): guanine nucleotide-binding protein subunit alpha-13 isoform 1 [K04639]
- Gnai1 (14677): guanine nucleotide-binding protein G(i) subunit alpha-1 [K04630]
- Gnai2 (14678): guanine nucleotide-binding protein G(i) subunit alpha-2 [K04630]
- Gnai3 (14679): guanine nucleotide-binding protein G(i) subunit alpha-3 [K04630]
- Gnao1 (14681): guanine nucleotide-binding protein G(o) subunit alpha isoform B [K04534]
- Gnaq (14682): guanine nucleotide-binding protein G(q) subunit alpha [K04634]
- Gnas (14683): protein GNAS isoform XLas [K04632]
- Gnaz (14687): guanine nucleotide-binding protein G(z) subunit alpha [K04535]
- Gria1 (14799): glutamate receptor 1 isoform 1 precursor [K05197]
- Gria2 (14800): glutamate receptor 2 isoform 1 precursor [K05198]
- Grid2 (14804): glutamate receptor ionotropic, delta-2 isoform 1 precursor [K05207]
- Grm1 (14816): metabotropic glutamate receptor 1 isoform alpha precursor [K04603]
- Hras (15461): GTPase HRas isoform 1 [K02833]
- Igf1 (16000): insulin-like growth factor I isoform 4 preproprotein [K05459]
- Igf1r (16001): insulin-like growth factor 1 receptor precursor [K05087; EC 2.7.10.1]
- Itpr1 (16438): inositol 1,4,5-trisphosphate receptor type 1 [K04958]
- Itpr2 (16439): inositol 1,4,5-trisphosphate receptor type 2 isoform 1 [K04959]
- Itpr3 (16440): inositol 1,4,5-trisphosphate receptor type 3 [K04960]
- Kras (16653): GTPase KRas isoform 2 [K07827]
- Lyn (17096): tyrosine-protein kinase Lyn isoform A [K05854; EC 2.7.10.2]
- Nos1 (18125): nitric oxide synthase 1 [K13240; EC 1.14.13.39]
- Nras (18176): GTPase NRas [K07828]
- Prkca (18750): protein kinase C alpha type [K02677; EC 2.7.11.13]
- Prkcb (18751): protein kinase C beta type isoform 2 [K02677, K19662; EC 2.7.11.13, 2.7.11.13]
- Prkcg (18752): protein kinase C gamma type isoform 1 [K19663; EC 2.7.11.13]
- Pla2g4a (18783): cytosolic phospholipase A2 isoform 1 [K16342; EC 3.1.1.4]
- Plcb1 (18795): 1-phosphatidylinositol 4,5-bisphosphate phosphodiesterase beta-1 isoform 1 [K05858; EC 3.1.4.11]
- Plcb2 (18796): 1-phosphatidylinositol 4,5-bisphosphate phosphodiesterase beta-2 isoform a [K05858; EC 3.1.4.11]
- Plcb3 (18797): 1-phosphatidylinositol 4,5-bisphosphate phosphodiesterase beta-3 isoform a [K05858; EC 3.1.4.11]
- Plcb4 (18798): 1-phosphatidylinositol 4,5-bisphosphate phosphodiesterase beta-4 isoform a [K05858; EC 3.1.4.11]
- Ppp1r17 (19051): protein phosphatase 1 regulatory subunit 17 [K08067]
- Ppp2ca (19052): serine/threonine-protein phosphatase 2A catalytic subunit alpha isoform [K04382; EC 3.1.3.16]
- Ppp2cb (19053): serine/threonine-protein phosphatase 2A catalytic subunit beta isoform isoform 1 [K04382; EC 3.1.3.16]
- Prkg1 (19091): cGMP-dependent protein kinase 1 isoform alpha [K07376; EC 2.7.11.12]
- Prkg2 (19092): cGMP-dependent protein kinase 2 [K19477; EC 2.7.11.12]
- Ryr1 (20190): ryanodine receptor 1 [K04961]
- Pla2g4b (211429): cytosolic phospholipase A2 beta [K16342; EC 3.1.1.4]
- Pla2g4c (232889): cytosolic phospholipase A2 gamma isoform 2 [K16342; EC 3.1.1.4]
- Gucy1a2 (234889): guanylate cyclase soluble subunit alpha-2 [K12318; EC 4.6.1.2]
- Gucy1b2 (239134): guanylate cyclase soluble subunit beta-2 isoform 2 [K12319; EC 4.6.1.2]
- Map2k1 (26395): dual specificity mitogen-activated protein kinase kinase 1 isoform 1 [K04368; EC 2.7.12.2]
- Map2k2 (26396): dual specificity mitogen-activated protein kinase kinase 2 isoform 1 [K04369; EC 2.7.12.2]
- Mapk1 (26413): mitogen-activated protein kinase 1 [K04371; EC 2.7.11.24]
- Mapk3 (26417): mitogen-activated protein kinase 3 [K04371; EC 2.7.11.24]
- Pla2g4f (271844): cytosolic phospholipase A2 zeta isoform 1 [K16342; EC 3.1.1.4]
- Pla2g4e (329502): cytosolic phospholipase A2 epsilon isoform 1 [K16342; EC 3.1.1.4]
- Ppp2r1a (51792): serine/threonine-protein phosphatase 2A 65 kDa regulatory subunit A alpha isoform [K03456]
- Gria3 (53623): glutamate receptor 3 isoform a precursor [K05199]
- Gucy1b1 (54195): guanylate cyclase soluble subunit beta-1 isoform 1 [K12319; EC 4.6.1.2]
- Gucy1a1 (60596): guanylate cyclase soluble subunit alpha-1 [K12318; EC 4.6.1.2]
- Ppp2r1b (73699): serine/threonine-protein phosphatase 2A 65 kDa regulatory subunit A beta isoform isoform b [K03456]
- Pla2g4d (78390): cytosolic phospholipase A2 delta [K16342; EC 3.1.1.4]

## Compounds on the reference map, across all species
L-Glutamate; Calcium cation; Diacylglycerol; Arachidonate; Nitric oxide; 1,2-Diacyl-sn-glycerol; 3',5'-Cyclic GMP; D-myo-Inositol 1,4,5-trisphosphate; Sodium cation

This pathway is Long-term depression - Mus musculus (house mouse).
KEGG pathway mmu04730
Class: Organismal Systems > Nervous system

Cerebellar long-term depression (LTD), thought to be a molecular and cellular basis for cerebellar learning, is a process involving a decrease in the synaptic strength between parallel fiber (PF) and Purkinje cells (PCs) induced by the conjunctive activation of PFs and climbing fiber (CF). Multiple signal transduction pathways have been shown to be involved in this process. Activation of PFs terminating on spines in dendritic branchlets leads to glutamate release and activation of both AMPA and mGluRs. Activation of CFs, which make multiple synaptic contacts on proximal dendrites, also via AMPA receptors, opens voltage-gated calcium channels (VGCCs) and causes a generalized influx of calcium. These cellular signals, generated from two different synaptic origins, trigger a cascade of events culminating in a phosphorylation-dependent, long-term reduction in AMPA receptor sensitivity at the PF-PC synapse. This may take place either through receptor internalization and/or through receptor desensitization.

## Related pathways
- Calcium signaling pathway; Glutamatergic synapse

## References
- Ito M. The molecular organization of cerebellar long-term depression. Nat Rev Neurosci 3:896-902 (2002) doi:10.1038/nrn962
- Ito M. Cerebellar long-term depression: characterization, signal transduction, and functional roles. Physiol Rev 81:1143-95 (2001) doi:10.1152/physrev.2001.81.3.1143
- Purves D and Augustine GJ (ed). Neuroscience Sunderland, Mass.:Sinauer Associates (2004)
- Daniel H et al. Cellular mechanisms of cerebellar LTD. Trends Neurosci 21:401-7 (1998) PMID:9735948
- Levenes C et al. Long-term depression of synaptic transmission in the cerebellum: cellular and molecular mechanisms revisited. Prog Neurobiol 55:79-91 (1998) PMID:9602501
- Metzger F and Kapfhammer JP. Protein kinase C: its role in activity-dependent Purkinje cell dendritic development and plasticity. Cerebellum 2:206-14 (2003) doi:10.1080/14734220310016150
